Organism: Oryza sativa Kitaake
Source: MapMan bin assignment (PLAZA 5.0)

Carbon-carbon lyase (1):
OsKitaake06g210100

Carbon-oxygen lyase (7):
OsKitaake01g202300, OsKitaake01g270100, OsKitaake01g392000, OsKitaake03g111300, OsKitaake06g024900, OsKitaake10g035400, OsKitaake10g128700

Carbon-nitrogen lyase (21):
OsKitaake01g291600, OsKitaake03g120100, OsKitaake03g340000, OsKitaake06g218900, OsKitaake06g219000, OsKitaake06g219200, OsKitaake07g178000, OsKitaake07g178300, OsKitaake07g178400, OsKitaake07g178500, OsKitaake07g227900, OsKitaake07g228000, OsKitaake08g050500, OsKitaake08g168400, OsKitaake09g078300, OsKitaake09g078400, OsKitaake09g078900, OsKitaake10g178300, OsKitaake11g026900, OsKitaake12g030600, OsKitaake12g030700

Carbon-sulfur lyase (3):
OsKitaake05g113400 OsKitaake06g019900 OsKitaake06g097200

MapMan bin: Enzyme classification > EC_4 lyases
Identifier: 50.4
Parent bin: Enzyme classification
Child terms with annotated genes: Enzyme classification > EC_4 lyases > EC_4.1 carbon-carbon lyase (1); Enzyme classification > EC_4 lyases > EC_4.2 carbon-oxygen lyase (7); Enzyme classification > EC_4 lyases > EC_4.3 carbon-nitrogen lyase (21); Enzyme classification > EC_4 lyases > EC_4.4 carbon-sulfur lyase (3)
